Pathway: Biosynthesis of various plant secondary metabolites - Bradyrhizobium vignae
KEGG pathway bvz00999
Organism: Bradyrhizobium vignae (Prokaryotes > Bacteria > Alphaproteobacteria > Bradyrhizobium)
Projected from a reference pathway through KEGG orthologs, so not all of it need apply to this organism.
Class: Metabolism > Biosynthesis of other secondary metabolites

[Reactions]
* L-Methionine => S-Adenosyl-L-methionine. Orthophosphate + Diphosphate + S-Adenosyl-L-methionine <=> ATP + L-Methionine + H2O (R00177, EC 2.5.1.6). Catalysed by S-adenosylmethionine synthetase: metK (BRAD3257_3172).
* cis-beta-D-Glucosyl-2-hydroxycinnamate => cis-2-Hydroxycinnamate. cis-beta-D-Glucosyl-2-hydroxycinnamate + H2O <=> cis-2-Hydroxycinnamate + D-Glucose (R04998, EC 3.2.1.21). Catalysed by beta-glucosidase: bglA (BRAD3257_2970).
* 3-Dehydroshikimate => 3,5-Dehydroshikimate. 3-Dehydroshikimate + NADP+ <=> 3,5-Dehydroshikimate + NADPH + H+ (R12885, EC 1.1.1.25). Catalysed by shikimate dehydrogenase: aroE (BRAD3257_1243), aroE (BRAD3257_6025).
